Protein lipoylation via endogenous pathway in Algoriphagus aquimarinus

Class: Protein modification. Proteins placed by automatic annotation (unreviewed entries).

Sub-pathway: protein N(6)-(lipoyl)lysine from octanoyl-[acyl-carrier-protein]
Step 1 of 2: lipoyl(octanoyl) transferase (EC 2.3.1.181). Genes: lipB (SAMN04489723_1345, A0A1I1CH73)
  octanoyl-[ACP] + L-lysyl-[protein] = N(6)-octanoyl-L-lysyl-[protein] + holo-[ACP] + H(+) [RHEA:17665]
Step 2 of 2: lipoyl synthase (EC 2.8.1.8). Genes: lipA (SAMN04489723_102172, A0A1I0WL74)
  [[Fe-S] cluster scaffold protein carrying a second [4Fe-4S](2+) cluster] + N(6)-octanoyl-L-lysyl-[protein] + 2 oxidized [2Fe-2S]-[ferredoxin] + 2 S-adenosyl-L-methionine + 4 H(+) = [[Fe-S] cluster scaffold protein] + N(6)-[(R)-dihydrolipoyl]-L-lysyl-[protein] + 4 Fe(3+) + 2 hydrogen sulfide + 2 5'-deoxyadenosine + 2 L-methionine + 2 reduced [2Fe-2S]-[ferredoxin] [RHEA:16585]
